Gut microbiome atlas model msp_1887: Glycine, serine and threonine metabolism
Organism: unclassified Sutterella (metagenomic species pangenome msp_1887)
16 reactions.
The model file names no subsystems; reactions are grouped by the subsystem or pathway that their identifiers have in BiGG, VMH, KEGG or MetaCyc, so a group may be only a fragment of its pathway.

1. ATP:L-aspartate 4-phosphotransferase (rxn00337), EC 2.7.2.4
   ATP + L-Aspartate + H+ <-> ADP + 4-Phospho-L-aspartate  (cytosol)

2. L-Aspartate-4-semialdehyde:NADP+ oxidoreductase (phosphorylating) (rxn01643), EC 1.2.1.11
   NADP + Phosphate + L-Aspartate4-semialdehyde <-> NADPH + 4-Phospho-L-aspartate  (cytosol)

3. L-O-Phosphoserine phosphohydrolase (rxn00420), EC 3.1.3.3
   H2O + phosphoserine -> Phosphate + L-Serine + H+  (cytosol)

4. L-serine ammonia-lyase (rxn00165), EC 4.2.1.13, 4.3.1.15, 4.3.1.17, 4.3.1.19
   L-Serine -> NH3 + Pyruvate  (cytosol)

5. L-Serine:glyoxylate aminotransferase (rxn00424), EC 2.6.1.45
   Glyoxalate + L-Serine <-> Glycine + Hydroxypyruvate  (cytosol)

6. L-Threonine acetaldehyde-lyase (rxn00541), EC 4.1.2.5
   Glycine + Acetaldehyde -> L-Threonine  (cytosol)

7. 5,10-Methylenetetrahydrofolate:glycine hydroxymethyltransferase (rxn00692), EC 2.1.2.1
   H2O + Glycine + 5-10-Methylenetetrahydrofolate <-> L-Serine + Tetrahydrofolate  (cytosol)

8. L-Serine hydro-lyase (adding indoleglycerol-phosphate) (rxn01964), EC 4.2.1.20
   L-Serine + Indoleglycerol phosphate -> H2O + L-Tryptophan + Glyceraldehyde3-phosphate  (cytosol)

9. CDPdiacylglycerol:L-serine 3-O-phosphatidyltransferase (rxn06044), EC 2.7.8.8
   L-Serine + CDP-diacylglycerol -> CMP + H+ + ps_BS  (cytosol)

10. D-Glycerate:NADP+ 2-oxidoreductase (rxn01011), EC 1.1.1.26, 1.1.1.29, 1.1.1.81
   NADH + H+ + Hydroxypyruvate -> NAD + Glycerate  (cytosol)

11. D-Glycerate:NADP+ 2-oxidoreductase (rxn01013), EC 1.1.1.79, 1.1.1.81
   NADPH + H+ + Hydroxypyruvate -> NADP + Glycerate  (cytosol)

12. L-Cystathionine Lysteine-lyase (deaminating) (rxn00742), EC 4.4.1.1
   H2O + Cystathionine <-> NH3 + L-Cysteine + 2-Oxobutyrate  (cytosol)

13. O-Phospho-L-homoserine phospho-lyase (adding water) (rxn01069), EC 4.2.3.1, 4.2.99.2
   H2O + O-Phospho-L-homoserine -> Phosphate + H+ + L-Threonine  (cytosol)

14. p-cumic alcohol:NAD+ oxidoreductase (rxn01867), EC 1.2.1.8
   H2O + NAD + Betaine aldehyde -> NADH + 2 H+ + BET  (cytosol)

15. p-Cumic alcohol:NADP+ oxidoreductase (rxn01868), EC 1.2.1.8
   H2O + NADP + Betaine aldehyde -> NADPH + 2 H+ + BET  (cytosol)

16. L-Allothreonine acetaldehyde-lyase (rxn04142), EC 4.1.2.5
   L-Allothreonine -> Glycine + Acetaldehyde  (cytosol)